Organism: Brachypodium distachyon
Source: MapMan bin assignment (PLAZA 5.0)

Glucan, water dikinase (2):
- LOC100841440 (alpha-glucan water dikinase, chloroplastic)
- LOC100827121 (alpha-glucan water dikinase, chloroplastic)

Phosphoglucan, water dikinase (1):
- LOC100837951 (phosphoglucan, water dikinase, chloroplastic)

Dikinase regulator (1):
- Bradi1g76190

MapMan bin: Carbohydrate metabolism > starch metabolism > degradation > phosphorylation
Identifier: 3.2.3.1
Parent bin: Carbohydrate metabolism > starch metabolism > degradation
Child terms with annotated genes: Carbohydrate metabolism > starch metabolism > degradation > phosphorylation > glucan, water dikinase (GWD) (2); Carbohydrate metabolism > starch metabolism > degradation > phosphorylation > phosphoglucan, water dikinase (PWD) (1); Carbohydrate metabolism > starch metabolism > degradation > phosphorylation > dikinase regulator (ESV1) (1)
